# Biosynthesis of various plant secondary metabolites - Ruminococcus sp. SR1/5
KEGG pathway rum00999
Organism: Ruminococcus sp. SR1/5 (Prokaryotes > Bacteria > Clostridia > Ruminococcus)
Genes are placed on KEGG's reference pathway by orthology. The organism may not use every step.
Only part of this genome's gene assignments is listed here.
Class: Metabolism > Biosynthesis of other secondary metabolites

## Reactions
L-Methionine => S-Adenosyl-L-methionine. Orthophosphate + Diphosphate + S-Adenosyl-L-methionine <=> ATP + L-Methionine + H2O (R00177, EC 2.5.1.6). Catalysed by S-adenosylmethionine synthetase: CK1_28480, CK1_31530.
cis-beta-D-Glucosyl-2-hydroxycinnamate => cis-2-Hydroxycinnamate. cis-beta-D-Glucosyl-2-hydroxycinnamate + H2O <=> cis-2-Hydroxycinnamate + D-Glucose (R04998, EC 3.2.1.21). Catalysed by beta-glucosidase: CK1_23290, CK1_30920, CK1_37580.
